Lipopolysaccharide biosynthesis in Collimonas fungivorans (strain Ter331)
Subsystem of Path2Models BMID000000142025, a genome-scale metabolic model of Collimonas fungivorans (strain Ter331). It holds 16 reactions and 26 genes.
The model assigns no subsystems; reactions are grouped by the KEGG pathway of their KEGG reaction, so a group may be only a fragment of its pathway. Arrows are two-way because the pipeline did not curate directions.

reaction | equation | compartment | EC | gene rule | PMID
MNXR4759_i: D-glycero-beta-D-manno-heptose-7-phosphate aldose-ketose-isomerase | sedoheptulose 7-phosphate(2-) <=> D-glycero-beta-D-manno-heptose 7-phosphate | intracellular | 5.3.1.28 | CFU_0041 or CFU_4174 | -
MNXR2786_i: D-glycero-beta-D-manno-heptose 1,7-bisphosphate 7-phosphohydrolase | D-glycero-beta-D-manno-heptose 1,7-bisphosphate + H2O <=> D-glycero-beta-D-manno-heptose 1-phosphate + phosphate | intracellular | 3.1.3.82 | CFU_3618 | -
MNXR37169_i: R05146 | (KDO)2-(lauroyl)-lipid IVA + holo-[acyl-carrier protein] <=> a dodecanoyl-[acp] + (KDO)2-lipid IVA | intracellular | 2.3.1.- | CFU_4031 or CFU_4032 or MetaCyc_GJNH_4072_MONOMER or MetaCyc_GJNH_4073_MONOMER | -
MNXR3620_i: CMP-3-deoxy-D-manno-oct-2-ulosonate:(KDO)-lipid IVA 3-deoxy-D-manno-oct-2-ulosonate transferase | H(+) + CMP + (KDO)2-lipid IVA <=> (KDO)-lipid IVA + CMP-3-deoxy-D-manno-octulosonate | intracellular | 2.4.99.13 | CFU_0828 or MetaCyc_GJNH_834_MONOMER | -
MNXR3174_i: CTP:3-deoxy-D-manno-octulosonate cytidylyltransferase | H(+) + diphosphate(3-) + CMP-3-deoxy-D-manno-octulosonate <=> CTP(3-) + 3-deoxy-D-manno-octulosonate | intracellular | 2.7.7.38 | CFU_1222 or MetaCyc_GJNH_1229_MONOMER | -
MNXR3175_i: 3-Deoxy-D-manno-octulosonate-8-phosphate 8-phosphohydrolase | phosphate + 3-deoxy-D-manno-octulosonate <=> 8-phosphonato-3-deoxy-D-manno-oct-2-ulosonate(3-) + H2O | intracellular | 3.1.3.45 | CFU_0466 or MetaCyc_GJNH_468_MONOMER | -
MNXR3176_i: phosphoenolpyruvate:D-arabinose-5-phosphate C-(1-carboxyvinyl)transferase (phosphate-hydrolysing, 2-carboxy-2-oxoethyl-forming) | D-arabinose 5-phosphate + H2O + phosphoenolpyruvate <=> 8-phosphonato-3-deoxy-D-manno-oct-2-ulosonate(3-) + phosphate | intracellular | 2.5.1.55, 4.1.2.16 | CFU_1251 or MetaCyc_GJNH_1258_MONOMER | -
MNXR3619_i: CMP-3-deoxy-D-manno-oct-2-ulosonate:lipid IVA 3-deoxy-D-manno-oct-2-ulosonate transferase | H(+) + (KDO)-lipid IVA + CMP <=> lipid IVA(4-) + CMP-3-deoxy-D-manno-octulosonate | intracellular | 2.4.99.12 | CFU_0828 or MetaCyc_GJNH_834_MONOMER | -
MNXR5010_i: ATP:2,3,2',3'-tetrakis(3-hydroxytetradecanoyl)-D-glucosaminyl-beta-D-1,6-glucosaminyl-alpha-phosphate 4-O'-phosphotransferase | H(+) + lipid IVA(4-) + ADP <=> lipid A disaccharide + ATP | intracellular | 2.7.1.130 | CFU_1220 or MetaCyc_GJNH_1227_MONOMER or MetaCyc_GJNH_1228_MONOMER | -
MNXR55674_i: UDP-2,3-bis(3-hydroxytetradecanoyl)glucosamine:2,3-bis-(3-hydroxytetradecanoyl)-alpha-D-glucosaminyl-1-phosphate 2,3-bis(3-hydroxytetradecanoyl)-glucosaminyltransferase | H(+) + lipid A disaccharide + UDP <=> UDP-2,3-bis(3-hydroxytetradecanoyl)-D-glucosamine(2-) + lipid X(2-) | intracellular | 2.4.1.182 | CFU_1344 or MetaCyc_GJNH_1351_MONOMER | -
MNXR5314_i: UDP-2,3-bis[(3R)-3-hydroxymyristoyl]-alpha-D-glucosamine 2,3-bis[(3R)-3-hydroxymyristoyl]-beta-D-glucosaminyl 1-phosphate phosphohydrolase | 2 H(+) + lipid X(2-) + UMP(2-) <=> UDP-2,3-bis(3-hydroxytetradecanoyl)-D-glucosamine(2-) + H2O | intracellular | 3.6.1.54 | CFU_2343 or MetaCyc_GJNH_2354_MONOMER | -
MNXR36061_i: (3R)-3-hydroxymyristoyl-[acyl-carrier protein]:UDP-3-O-[(3R)-3-hydroxymyristoyl]-alpha-D-glucosamine N-acetyltransferase | UDP-2,3-bis(3-hydroxytetradecanoyl)-D-glucosamine(2-) + holo-[acyl-carrier protein] <=> (3R)-3-Hydroxytetradecanoyl-[acyl-carrier protein] + UDP-3-O-[(3R)-3-hydroxytetradecanoyl]-D-glucosamine(1-) | intracellular | 2.3.1.191 | CFU_1341 | -
MNXR36064_i: (R)-3-Hydroxytetradecanoly-[acyl-carrier-protein]:UDP-N-acetyl-glucosamine 3-O-(3-hydroxytetradecanoyl)transferase | UDP-3-O-[(3R)-3-hydroxytetradecanoyl]-N-acetyl-alpha-D-glucosamine + holo-[acyl-carrier protein] <=> (3R)-3-Hydroxytetradecanoyl-[acyl-carrier protein] + UDP-N-acetyl-alpha-D-glucosamine(2-) | intracellular | 2.3.1.129 | CFU_1343 | -
MNXR56025_i: UDP-3-O-[(3R)-3-hydroxymyristoyl]-N-acetylglucosamine amidohydrolase | H2O + UDP-3-O-[(3R)-3-hydroxytetradecanoyl]-N-acetyl-alpha-D-glucosamine <=> UDP-3-O-[(3R)-3-hydroxytetradecanoyl]-D-glucosamine(1-) + acetate | intracellular | 3.5.1.108 | CFU_3934 or MetaCyc_GJNH_3971_MONOMER | -
MNXR9056_i: D-glycero-alpha-D-manno-heptose 1,7-bisphosphate 7-phosphohydrolase | H2O + D-glycero-alpha-D-manno-heptose 1,7-bisphosphate <=> D-glycero-alpha-D-manno-heptose 1-phosphate + phosphate | intracellular | 3.1.3.83 | CFU_3618 | -
MNXR19003_i: D-glycero-alpha-D-manno-heptose 7-phosphate aldose-ketose-isomerase | sedoheptulose 7-phosphate(2-) <=> D-glycero-alpha-D-manno-heptose 7-phosphate | intracellular | 5.3.1.28 | CFU_0041 or CFU_4174 | -

Genes: CFU_1222, MetaCyc_GJNH_1229_MONOMER, CFU_0466, MetaCyc_GJNH_468_MONOMER, CFU_1220, MetaCyc_GJNH_1227_MONOMER, MetaCyc_GJNH_1228_MONOMER, CFU_1344, MetaCyc_GJNH_1351_MONOMER, CFU_0041, CFU_4174, CFU_3618, CFU_4031, CFU_4032, MetaCyc_GJNH_4072_MONOMER, MetaCyc_GJNH_4073_MONOMER, CFU_0828, MetaCyc_GJNH_834_MONOMER, CFU_2343, MetaCyc_GJNH_2354_MONOMER, CFU_1251, MetaCyc_GJNH_1258_MONOMER, CFU_1341, CFU_3934, MetaCyc_GJNH_3971_MONOMER, CFU_1343